Ubiquinone and other terpenoid-quinone biosynthesis - Citrobacter telavivensis
KEGG pathway ctel00130
Organism: Citrobacter telavivensis (Prokaryotes > Bacteria > Enterobacteria > Citrobacter)
Derived from the reference map by orthology, which does not show that the pathway is active here.
Class: Metabolism > Metabolism of cofactors and vitamins

Ubiquinone (UQ), also called coenzyme Q, and plastoquinone (PQ) are electron carriers in oxidative phosphorylation and photosynthesis, respectively. The quinoid nucleus of ubiquinone is derived from the shikimate pathway; 4-hydroxybenzoate is directly formed from chorismate in bacteria, while it can be formed from either chorismate or tyrosine in yeast. The following biosynthesis of terpenoid moiety involves reactions of prenylation, decarboxylation, and three hydroxylations alternating with three methylations. The order of these reactions are somewhat different between bacteria and yeast. Phylloquinone (vitamin K1), menaquinone (vitamin K2), and tocopherol (vitamin E) are fat-soluble vitamins. Phylloquinone is a compound present in all photosynthetic plants serving as a cofactor for photosystem I-mediated electron transport. Menaquinone is an obligatory component of the electron-transfer pathway in bacteria.

## Menaquinone biosynthesis, chorismate (+ polyprenyl-PP) => menaquinol (module M00116, complete in this genome)
1) Chorismate <=> Isochorismate (R01717, EC 5.4.4.2). Catalysed by isochorismate synthase: entC (GBC03_22965); menaquinone-specific isochorismate synthase: menF (GBC03_13000).
2) Isochorismate => 2-Succinyl-5-enolpyruvyl-6-hydroxy-3-cyclohexene-1-carboxylate. Isochorismate + 2-Oxoglutarate <=> 2-Succinyl-5-enolpyruvyl-6-hydroxy-3-cyclohexene-1-carboxylate + CO2 (R08165, EC 2.2.1.9). Catalysed by 2-succinyl-5-enolpyruvyl-6-hydroxy-3-cyclohexene-1-carboxylate synthase: menD (GBC03_13005).
3) 2-Succinyl-5-enolpyruvyl-6-hydroxy-3-cyclohexene-1-carboxylate => (1R,6R)-6-Hydroxy-2-succinylcyclohexa-2,4-diene-1-carboxylate. 2-Succinyl-5-enolpyruvyl-6-hydroxy-3-cyclohexene-1-carboxylate <=> (1R,6R)-6-Hydroxy-2-succinylcyclohexa-2,4-diene-1-carboxylate + Pyruvate (R08166, EC 4.2.99.20). Catalysed by 2-succinyl-6-hydroxy-2,4-cyclohexadiene-1-carboxylate synthase: menH (GBC03_13010).
4) (1R,6R)-6-Hydroxy-2-succinylcyclohexa-2,4-diene-1-carboxylate => 2-Succinylbenzoate. 2-Succinylbenzoate + H2O <=> (1R,6R)-6-Hydroxy-2-succinylcyclohexa-2,4-diene-1-carboxylate (R04031, EC 4.2.1.113). Catalysed by o-succinylbenzoate synthase: menC (GBC03_13020).
5) 2-Succinylbenzoate => 2-Succinylbenzoyl-CoA. ATP + 2-Succinylbenzoate + CoA <=> AMP + Diphosphate + 2-Succinylbenzoyl-CoA (R04030, EC 6.2.1.26). Catalysed by o-succinylbenzoate---CoA ligase: menE (GBC03_13025).
6) 2-Succinylbenzoyl-CoA <=> 1,4-Dihydroxy-2-naphthoyl-CoA. 2-Succinylbenzoyl-CoA <=> 1,4-Dihydroxy-2-naphthoyl-CoA + H2O (R07263, EC 4.1.3.36). Catalysed by naphthoate synthase: menB (GBC03_13015).
7) 1,4-Dihydroxy-2-naphthoyl-CoA => 1,4-Dihydroxy-2-naphthoate. 1,4-Dihydroxy-2-naphthoyl-CoA + H2O <=> 1,4-Dihydroxy-2-naphthoate + CoA (R07262, EC 3.1.2.28). Catalysed by 1,4-dihydroxy-2-naphthoyl-CoA hydrolase: menI (GBC03_18480).
8) 1,4-Dihydroxy-2-naphthoate + all-trans-Polyprenyl diphosphate => Demethylmenaquinol. all-trans-Polyprenyl diphosphate + 1,4-Dihydroxy-2-naphthoate <=> Demethylmenaquinol + Diphosphate + CO2 (R10757, EC 2.5.1.74). Catalysed by 1,4-dihydroxy-2-naphthoate polyprenyltransferase: menA (GBC03_05810).
9) Demethylmenaquinol => Menaquinol. Demethylmenaquinol + S-Adenosyl-L-methionine <=> Menaquinol + S-Adenosyl-L-homocysteine (R09736, EC 2.1.1.163). Catalysed by demethylmenaquinone methyltransferase / 2-methoxy-6-polyprenyl-1,4-benzoquinol methylase: ubiE (GBC03_05000).

## Ubiquinone biosynthesis, prokaryotes, chorismate (+ polyprenyl-PP) => ubiquinol (module M00117, complete in this genome)
1) Chorismate <=> 4-Hydroxybenzoate. 4-Hydroxybenzoate + Pyruvate <=> Chorismate (R01302, EC 4.1.3.40). Catalysed by chorismate lyase: ubiC (GBC03_06525).
2) 4-Hydroxybenzoate + all-trans-Polyprenyl diphosphate => 4-Hydroxy-3-polyprenylbenzoate. all-trans-Polyprenyl diphosphate + 4-Hydroxybenzoate <=> 4-Hydroxy-3-polyprenylbenzoate + Diphosphate (R05000, EC 2.5.1.39). Catalysed by 4-hydroxybenzoate polyprenyltransferase: GBC03_06530.
3) 4-Hydroxy-3-polyprenylbenzoate => 2-Polyprenylphenol. 2-Polyprenylphenol + CO2 <=> 4-Hydroxy-3-polyprenylbenzoate (R04985, EC 4.1.1.98). Catalysed by 4-hydroxy-3-polyprenylbenzoate decarboxylase: ubiD (GBC03_05040); flavin prenyltransferase: GBC03_09835, GBC03_12760.
4) 2-Polyprenylphenol => 2-Polyprenyl-6-hydroxyphenol. 2-Polyprenylphenol + NADPH + H+ + Oxygen <=> 2-Polyprenyl-6-hydroxyphenol + NADP+ + H2O (R08768, EC 1.14.13.240). Catalysed by 2-polyprenylphenol 6-hydroxylase: ubiI (GBC03_08730).
5) 2-Polyprenyl-6-hydroxyphenol => 2-Polyprenyl-6-methoxyphenol. 2-Polyprenyl-6-hydroxyphenol + S-Adenosyl-L-methionine <=> 2-Polyprenyl-6-methoxyphenol + S-Adenosyl-L-homocysteine (R08769, EC 2.1.1.222). Catalysed by 2-polyprenyl-6-hydroxyphenyl methylase / 3-demethylubiquinone-9 3-methyltransferase: ubiG (GBC03_13160).
6) 2-Polyprenyl-6-methoxyphenol => 2-Methoxy-6-all-trans-polyprenyl-1,4-benzoquinol. 2-Polyprenyl-6-methoxyphenol + Oxygen <=> 2-Methoxy-6-all-trans-polyprenyl-1,4-benzoquinol + H2O (R12658, EC 1.14.13.-). Catalysed by 2-octaprenyl-6-methoxyphenol hydroxylase: ubiH (GBC03_08725).
7) 2-Methoxy-6-all-trans-polyprenyl-1,4-benzoquinol => 5-Methoxy-2-methyl-3-(all-trans-polyprenyl)benzene-1,4-diol. S-Adenosyl-L-methionine + 2-Methoxy-6-all-trans-polyprenyl-1,4-benzoquinol <=> S-Adenosyl-L-homocysteine + 5-Methoxy-2-methyl-3-(all-trans-polyprenyl)benzene-1,4-diol (R09737, EC 2.1.1.201). Catalysed by demethylmenaquinone methyltransferase / 2-methoxy-6-polyprenyl-1,4-benzoquinol methylase: ubiE.
8) 5-Methoxy-2-methyl-3-(all-trans-polyprenyl)benzene-1,4-diol => 3-Demethylubiquinol. 5-Methoxy-2-methyl-3-(all-trans-polyprenyl)benzene-1,4-diol + Reduced acceptor + Oxygen <=> 3-Demethylubiquinol + Acceptor + H2O (R12067, EC 1.14.99.60). Catalysed by 3-demethoxyubiquinol 3-hydroxylase: ubiF (GBC03_22650).
9) 3-Demethylubiquinol => Ubiquinol. S-Adenosyl-L-methionine + 3-Demethylubiquinol <=> S-Adenosyl-L-homocysteine + Ubiquinol (R12657, EC 2.1.1.64). Catalysed by 2-polyprenyl-6-hydroxyphenyl methylase / 3-demethylubiquinone-9 3-methyltransferase: ubiG.

## Further reactions
* Phylloquinone => Phylloquinol. Phylloquinone + NADH + H+ <=> Phylloquinol + NAD+ (R03816, EC 1.6.5.2). Catalysed by NAD(P)H dehydrogenase (quinone): wrbA (GBC03_20115); NAD(P)H dehydrogenase (quinone): GBC03_07465.
* Links 2-Polyprenyl-3-methyl-6-methoxy-1,4-benzoquinone and 2-Polyprenyl-3-methyl-5-hydroxy-6-methoxy-1,4-benzoquinone. 2-Polyprenyl-3-methyl-6-methoxy-1,4-benzoquinone + Reduced acceptor + Oxygen <=> 2-Polyprenyl-3-methyl-5-hydroxy-6-methoxy-1,4-benzoquinone + Acceptor + H2O (R08775, EC 1.14.13.-). Catalysed by 3-demethoxyubiquinol 3-hydroxylase: ubiF.
* Menaquinone => Menaquinol. Menaquinone + H+ + NADH <=> Menaquinol + NAD+ (R02964, EC 1.6.5.2). Catalysed by NAD(P)H dehydrogenase (quinone): wrbA; NAD(P)H dehydrogenase (quinone): GBC03_07465.
* 2-Polyprenyl-6-methoxyphenol + Oxygen <=> 2-Polyprenyl-6-methoxy-1,4-benzoquinone + H2O (R08773, EC 1.14.13.-). Catalysed by 2-octaprenyl-6-methoxyphenol hydroxylase: ubiH.
* 2-Polyprenyl-6-methoxy-1,4-benzoquinone + S-Adenosyl-L-methionine <=> 2-Polyprenyl-3-methyl-6-methoxy-1,4-benzoquinone + S-Adenosyl-L-homocysteine (R08774). Catalysed by demethylmenaquinone methyltransferase / 2-methoxy-6-polyprenyl-1,4-benzoquinol methylase: ubiE.

## Compounds on the reference map, across all species
L-Tyrosine; 4-Hydroxybenzoate; p-Coumaroyl-CoA; Chorismate; Geranyl diphosphate; Geranylgeranyl diphosphate; Ubiquinol; trans-Cinnamate; Homogentisate; 4-Coumarate; Menaquinone; Isochorismate; 3-(4-Hydroxyphenyl)pyruvate; Phylloquinone; alpha-Tocopherol; gamma-Tocopherol; 2-Succinylbenzoate; 4-Hydroxybenzoyl-CoA; 2-Succinylbenzoyl-CoA; Phylloquinol; 1,4-Dihydroxy-2-naphthoate; (R)-3-(4-Hydroxyphenyl)lactate; 4-(beta-D-Glucosyloxy)benzoate; all-trans-Nonaprenyl diphosphate; Phytyl diphosphate; 2-Polyprenylphenol; (1R,6R)-6-Hydroxy-2-succinylcyclohexa-2,4-diene-1-carboxylate; Menaquinol; all-trans-Polyprenyl diphosphate; 4-Hydroxy-3-polyprenylbenzoate; Vitamin K1 epoxide; Spirodilactone; Geranylhydroquinone; 2-Phytyl-1,4-naphthoquinone; delta-Tocopherol; beta-Tocopherol; alpha-Tocotrienol; beta-Tocotrienol; gamma-Tocotrienol; delta-Tocotrienol; 1,4-Dihydroxy-2-naphthoyl-CoA; 2-Methyl-6-phytylquinol; 2,3-Dimethyl-5-phytylquinol; 2-Succinyl-5-enolpyruvyl-6-hydroxy-3-cyclohexene-1-carboxylate; Plastoquinol-9; Futalosine; Dehypoxanthine futalosine; Cyclic dehypoxanthine futalosine; 1,4-Dihydroxy-6-naphthoate; Shikonin; 2-Polyprenyl-6-hydroxyphenol; 2-Polyprenyl-6-methoxyphenol; 3,4-Dihydroxy-5-polyprenylbenzoate; 3-Methoxy-4-hydroxy-5-polyprenylbenzoate; 2-Methyl-6-solanyl-1,4-benzoquinol; Geranyl-hydroxybenzoate; 3''-Hydroxy-geranylhydroquinone; Deoxyshikonin; Dihydroechinofuran; Dihydroshikonofuran; Demethylmenaquinol; 2-Methoxy-6-all-trans-polyprenyl-1,4-benzoquinol; 5-Methoxy-2-methyl-3-(all-trans-polyprenyl)benzene-1,4-diol; 2,3-Epoxymenaquinone; 6-Geranylgeranyl-2-methylbenzene-1,4-diol; 6-Geranylgeranyl-2,3-dimethylbenzene-1,4-diol; 3-[(1-Carboxyvinyl)oxy]benzoate; 6-Amino-6-deoxyfutalosine; Demethylphylloquinol; 3-Demethylubiquinol; 2-Carboxy-1,4-naphthoquinone

## Modules complete in this genome
* Menaquinone biosynthesis, chorismate (+ polyprenyl-PP) => menaquinol (M00116)
* Ubiquinone biosynthesis, prokaryotes, chorismate (+ polyprenyl-PP) => ubiquinol (M00117)

## Related pathways
* Oxidative phosphorylation; Phenylalanine, tyrosine and tryptophan biosynthesis; Terpenoid backbone biosynthesis
